Organism: Cellulophaga lytica DSM 7489. Proteins placed by automatic annotation (unreviewed entries).

Member: aldose 1-epimerase (EC 5.1.3.3). Genes: Celly_1099 (F0RFI0), Celly_0413 (F0RIC2)
  alpha-D-glucose = beta-D-glucose [RHEA:10264]

Pathway: hexose metabolism (carbohydrate metabolism) in Cellulophaga lytica DSM 7489.
